Pathway: Biosynthesis of unsaturated fatty acids - Streptomyces ferrugineus
KEGG pathway sfeu01040
Organism: Streptomyces ferrugineus (Prokaryotes > Bacteria > Actinomycetota > Streptomyces)
The steps and any description are KEGG's general ones. This genome's genes are matched to them by orthology.
Only part of this genome's gene assignments is listed here.
Class: Metabolism > Lipid metabolism

[Reactions]
  Palmitoyl-CoA => Hexadecanoic acid. Palmitoyl-CoA + H2O <=> CoA + Hexadecanoic acid (R01274, EC 3.1.2.20). Catalysed by acyl-CoA thioesterase II: IM697_07260, IM697_17345.
  Octadecanoyl-[acyl-carrier protein] => Oleoyl-[acyl-carrier protein]. Octadecanoyl-[acyl-carrier protein] + 2 Reduced ferredoxin + Oxygen + 2 H+ <=> Oleoyl-[acyl-carrier protein] + 2 Oxidized ferredoxin + 2 H2O (R03370, EC 1.14.19.2). Catalysed by acyl-[acyl-carrier protein] desaturase: IM697_28700.
  Stearoyl-CoA => Oleoyl-CoA. Stearoyl-CoA + 2 Ferrocytochrome b5 + Oxygen + 2 H+ <=> Oleoyl-CoA + 2 Ferricytochrome b5 + 2 H2O (R02222, EC 1.14.19.1). Catalysed by stearoyl-CoA desaturase (Delta-9 desaturase): IM697_05290.
  Palmitoyl-CoA => Palmitoleoyl-CoA. Palmitoyl-CoA + 2 Ferrocytochrome b5 + Oxygen + 2 H+ <=> Palmitoleoyl-CoA + 2 Ferricytochrome b5 + 2 H2O (R12173, EC 1.14.19.1). Catalysed by stearoyl-CoA desaturase (Delta-9 desaturase): IM697_05290.
